Organism: Streptomyces coelicoflavus. Proteins placed by automatic annotation (unreviewed entries).

Sub-pathway: protein N(6)-(lipoyl)lysine from octanoyl-[acyl-carrier-protein]
Step 1 of 2: lipoyl(octanoyl) transferase (EC 2.3.1.181). Genes: lipB (G3I46_11480, A0A6N9ULU4)
  octanoyl-[ACP] + L-lysyl-[protein] = N(6)-octanoyl-L-lysyl-[protein] + holo-[ACP] + H(+) [RHEA:17665]
Step 2 of 2: lipoyl synthase (EC 2.8.1.8). Genes: lipA (G3I46_11475, A0A6N9UPX6)
  [[Fe-S] cluster scaffold protein carrying a second [4Fe-4S](2+) cluster] + N(6)-octanoyl-L-lysyl-[protein] + 2 oxidized [2Fe-2S]-[ferredoxin] + 2 S-adenosyl-L-methionine + 4 H(+) = [[Fe-S] cluster scaffold protein] + N(6)-[(R)-dihydrolipoyl]-L-lysyl-[protein] + 4 Fe(3+) + 2 hydrogen sulfide + 2 5'-deoxyadenosine + 2 L-methionine + 2 reduced [2Fe-2S]-[ferredoxin] [RHEA:16585]

Pathway: protein lipoylation via endogenous pathway (protein modification) in Streptomyces coelicoflavus.
